Complex: Predicted complex CCDC107-KCNG1-PLD2
Organism: Homo sapiens
Complex Portal accession: CPX-11485

Components:
1. PLD2 (Phospholipase D2, UniProt O14939)
2. CCDC107 (Coiled-coil domain-containing protein 107, UniProt Q8WV48)
3. KCNG1 (Voltage-gated potassium channel regulatory subunit KCNG1, UniProt Q9UIX4)

hu.MAP: huMAP3_01541.1
Evidence: machine learning method evidence used in automatic assertion (ECO:0008004)